Organism: Panicum hallii var. hallii ("HAL2")

Inferred computationally, by protein orthology, from the curated rice pathway; names of forms and residue numbers follow that pathway's proteins.

Steps (the source gives no order; links and order are inferred where one step's product is used by another):

Step 1. peptidyl-prolyl cis/trans isomerization of OsIAA11
Equation: GQ55_9G155000 -> GQ55_9G155000
Takes place in: nucleoplasm
Catalysed by: CYP2:IAA11, peptidyl-prolyl cis-trans isomerase activity (EC 5.2.1.8)
Where:
  CYP2:IAA11 = complex of GQ55_1G015100, GQ55_9G155000
Leads to: step 3, step 2

Step 2. Interaction of CYP2 with IAA11
Equation: GQ55_1G015100 + GQ55_9G155000 -> CYP2:IAA11
Takes place in: nucleoplasm
Leads to: step 1

Step 3. Interaction of cis-trans OsIAA11 conformer with the TIR1
Equation: IAA + GQ55_9G155000 + GQ55_3G113500 -> TIR1:IAA:cis-trans OsIAA11
Takes place in: nucleoplasm
Where:
  IAA = indole-3-acetic acid
  TIR1:IAA:cis-trans OsIAA11 = complex of GQ55_3G113500, GQ55_9G155000, IAA
Leads to: step 4

Step 4. Ubiquitination and degradation of cis-trans OsIAA11 conformer
Inputs: TIR1:IAA:cis-trans OsIAA11
Takes place in: nucleoplasm

Step 5. Interaction of CYP2 with ZFP
Equation: GQ55_1G015100 + GQ55_5G436000 -> ZFP:CYP2
Takes place in: nucleoplasm
Where:
  ZFP:CYP2 = complex of GQ55_1G015100, GQ55_5G436000

Step 6. Interaction of CYP2 with IAA13
Equation: GQ55_1G015100 + GQ55_9G089800 -> CYP2:IAA13
Takes place in: nucleoplasm
Where:
  CYP2:IAA13 = complex of GQ55_1G015100, GQ55_9G089800

Genes (5): GQ55_1G015100, GQ55_3G113500, GQ55_5G436000, GQ55_9G089800, GQ55_9G155000

Name of the pathway: Lateral root initiation
Plant Reactome R-PHH-9030557; GO: lateral root development (GO:0048527)

Parent pathway: Lateral root development